A KEGG organism pathway
Organism: Neophocaena asiaeorientalis asiaeorientalis (Yangtze finless porpoise) (Eukaryotes > Animals > Mammals > Artiodactyla)
Projected from a reference pathway through KEGG orthologs, so not all of it need apply to this organism.

[Interactions and regulation (reference wiring, genes placed by orthology)]
  COL1A1 group (COL1A1, COL1A2, COL2A1, COL4A3, COL4A4, COL4A5, COL4A6, COL4A2, COL4A1, COL6A5, COL6A6, COL6A3, COL6A2, COL6A1, COL9A2, COL9A3, COL9A1) activates the complex of ITGB1 + ITGA1.
  LAMC1 group (LAMC1, LAMB1, LAMA2, LAMA1, LAMA5, LAMA3, LAMA4, LAMB2, LAMB3, LAMC2, LAMC3) activates the complex of ITGB1 + ITGA1.
  COL1A1 group activates the complex of ITGA2 + ITGB1.
  LAMC1 group activates the complex of ITGA2 + ITGB1.
  FN1 activates the complex of ITGA8 + ITGB1.
  VTN activates the complex of ITGA8 + ITGB1.
  TNXB group (TNXB, TNR, TNN, TNC) activates the complex of ITGA8 + ITGB1.
  The complex of NPNT + FREM2/FREM1 + FRAS1 activates the complex of ITGA8 + ITGB1.
  VTN activates the complex of ITGAV + ITGB3.
  FN1 activates the complex of ITGAV + ITGB3.
  VWF activates the complex of ITGAV + ITGB3.
  SPP1 activates the complex of ITGAV + ITGB3.
  IBSP activates the complex of ITGAV + ITGB3.
  DMP1 activates the complex of ITGAV + ITGB3.
  MEPE activates the complex of ITGAV + ITGB3.
  COL1A1 group activates CD44.
  CD44 is linked to Hyaluronic acid via Hyaluronic acid.
  FN1 activates CD44.
  LAMC1 group activates CD44.
  COL1A1 group activates SDC1/SDC4.
  FN1 activates SDC1/SDC4.
  CHAD activates the complex of ITGA2 + ITGB1.
  LAMC1 group activates the complex of ITGA3 + ITGB1.
  RELN activates the complex of ITGA3 + ITGB1.
  THBS1 group (THBS1, THBS2, THBS3, THBS4, COMP) activates the complex of ITGA3 + ITGB1.
  COL1A1 group activates the complex of ITGA3 + ITGB1.
  TNXB group activates the complex of ITGA9 + ITGB1.
  SPP1 activates the complex of ITGA9 + ITGB1.
  COL1A1 group activates the complex of ITGA9 + ITGB1.
  LAMC1 group activates the complex of ITGA9 + ITGB1.
  TNXB group activates the complex of ITGAV + ITGB3.
  THBS1 group activates the complex of ITGAV + ITGB3.
  VTN activates the complex of ITGA2B + ITGB3.
  FN1 activates the complex of ITGA2B + ITGB3.
  VWF activates the complex of ITGA2B + ITGB3.
  THBS1 group activates the complex of ITGA2B + ITGB3.
  THBS1 group activates SDC1/SDC4.
  TNXB group activates SDC1/SDC4.
  LAMC1 group activates SV2C/SV2B/SV2A.
  FN1 activates the complex of ITGA3 + ITGB1.
  FN1 activates the complex of ITGA4 + ITGB1.
  SPP1 activates the complex of ITGA4 + ITGB1.
  COL1A1 group activates the complex of ITGA10 + ITGB1.
  COL1A1 group activates the complex of ITGA11 + ITGB1.
  FN1 activates the complex of ITGAV + ITGB1.
  VTN activates the complex of ITGAV + ITGB5.
  IBSP activates the complex of ITGAV + ITGB5.
  SPP1 activates the complex of ITGAV + ITGB5.
  FN1 activates the complex of ITGB6 + ITGAV.
  THBS1 group activates 112390457 [CD36]/112390458 [CD36].
  VWF activates the complex of GP9 + GP1BA + GP5.
  COL1A1 group activates GP6.
  FN1 activates the complex of ITGA5 + ITGB1.
  LAMC1 group activates the complex of ITGA6 + ITGB1.
  SPP1 activates the complex of ITGAV + ITGB1.
  VTN activates the complex of ITGAV + ITGB1.
  DSPP activates the complex of ITGAV + ITGB1.
  TNXB group activates the complex of ITGB6 + ITGAV.
  COL1A1 group activates the complex of ITGB8 + ITGAV.
  FN1 activates the complex of ITGB8 + ITGAV.
  LAMC1 group activates the complex of ITGB8 + ITGAV.
  DSPP activates the complex of ITGB6 + ITGAV.
  LAMC1 group activates DAG1.
  AGRN activates DAG1.
  HSPG2 activates DAG1.
  THBS1 group activates CD47.
  LAMC1 group activates the complex of ITGA7 + ITGB1.
  FN1 activates the complex of ITGA4 + ITGB7.
  VTN activates the complex of ITGB8 + ITGAV.
  LAMC1 group activates the complex of ITGB4 + ITGA6.
  HMMR is linked to Hyaluronic acid via Hyaluronic acid.

[Genes]
  VWF (112391767): von Willebrand factor [K03900]
  THBS2 (112399630): thrombospondin-2 [K04659]
  THBS3 (112401735): thrombospondin-3 isoform X1 [K04659]
  THBS4 (112406748): thrombospondin-4 [K04659]
  COMP (112414728): cartilage oligomeric matrix protein [K04659]
  LAMC1 (112391177): laminin subunit gamma-1 [K05635]
  LAMB1 (112397922): laminin subunit beta-1 [K05636]
  LAMA2 (112409100): laminin subunit alpha-2 [K05637]
  LAMA1 (112412147): laminin subunit alpha-1 [K05637]
  FN1 (112411833): fibronectin isoform X1 [K05717]
  ITGB1 (112413437): integrin beta-1 isoform X1 [K05719]
  COL1A1 (112399950): collagen alpha-1(I) chain [K06236]
  COL1A2 (112414553): collagen alpha-2(I) chain [K06236]
  COL4A3 (112396748): collagen alpha-3(IV) chain isoform X1 [K06237]
  COL4A4 (112396749): collagen alpha-4(IV) chain isoform X1 [K06237]
  COL4A5 (112402080): collagen alpha-5(IV) chain [K06237]
  COL4A6 (112402095): collagen alpha-6(IV) chain isoform X1 [K06237]
  COL4A2 (112405545): collagen alpha-2(IV) chain isoform X1 [K06237]
  COL4A1 (112405565): collagen alpha-1(IV) chain [K06237]
  COL6A5 (112401495): collagen alpha-5(VI) chain [K06238]
  COL6A6 (112401501): collagen alpha-6(VI) chain [K06238]
  COL6A3 (112404694): collagen alpha-3(VI) chain isoform X1 [K06238]
  COL6A2 (112408631): collagen alpha-2(VI) chain isoform X1 [K06238]
  COL6A1 (112408657): collagen alpha-1(VI) chain [K06238]
  LAMA5 (112402951): LOW QUALITY PROTEIN: laminin subunit alpha-5 [K06240]
  LAMA3 (112408327): laminin subunit alpha-3 isoform X1 [K06240]
  LAMA4 (112396971): laminin subunit alpha-4 isoform X1 [K06241]
  LAMB2 (112394660): laminin subunit beta-2 [K06243]
  LAMB3 (112403506): laminin subunit beta-3 [K06244]
  LAMC2 (112391277): laminin subunit gamma-2 [K06246]
  LAMC3 (112411540): laminin subunit gamma-3 [K06247]
  CHAD (112400522): chondroadherin [K06248]
  RELN (112395038): reelin [K06249; EC 3.4.21.-]
  SPP1 (112393839): osteopontin [K06250]
  VTN (112394473): vitronectin [K06251]
  TNXB (112395435): tenascin-X isoform X1 [K06252]
  TNR (112408944): tenascin-R [K06252]
  TNN (112408954): tenascin-N [K06252]
  TNC (112411497): tenascin isoform X1 [K06252]
  IBSP (112393811): bone sialoprotein 2 [K06253]
  AGRN (112409895): agrin [K06254]
  HSPG2 (112414377): basement membrane-specific heparan sulfate proteoglycan core protein [K06255]
  CD44 (112404541): CD44 antigen isoform X1 [K06256]
  SDC1 (112401529): syndecan-1 [K06257]
  SV2C (112391424): MFS transporter, VNT family, synaptic vesicle glycoprotein 2 [K06258]
  SV2B (112404729): MFS transporter, VNT family, synaptic vesicle glycoprotein 2 [K06258]
  SV2A (112413779): MFS transporter, VNT family, synaptic vesicle glycoprotein 2 [K06258]
  112390457: platelet glycoprotein 4 [K06259]
  112390458: platelet glycoprotein 4-like isoform X1 [K06259]
  GP5 (112404297): platelet glycoprotein V [K06260]
  GP1BA (112394299): platelet glycoprotein Ib alpha chain [K06261]
  GP9 (112411951): platelet glycoprotein IX isoform X1 [K06263]
  GP6 (112406419): platelet glycoprotein VI [K06264]
  DAG1 (112394858): dystroglycan 1 [K06265]
  CD47 (112393201): leukocyte surface antigen CD47 isoform X1 [K06266]
  HMMR (112405100): hyaluronan mediated motility receptor isoform X1 [K06267]
  ITGA2B (112410314): integrin alpha-IIb isoform X1 [K06476]
  ITGA1 (112396545): integrin alpha-1 [K06480]
  ITGA2 (112396551): integrin alpha-2 [K06481]
  ITGA3 (112398462): integrin alpha-3 isoform X1 [K06482]
  ITGA4 (112414149): integrin alpha-4 isoform X1 [K06483]
  ITGA5 (112393994): integrin alpha-5 [K06484]
  ITGA6 (112391504): integrin alpha-6 isoform X1 [K06485]
  ITGAV (112403267): integrin alpha-V [K06487]
  ITGB3 (112410352): integrin beta-3 isoform X1 [K06493]
  ITGB4 (112410370): integrin beta-4 isoform X1 [K06525]
  ITGA7 (112394129): integrin alpha-7 isoform X1 [K06583]
  ITGA8 (112402880): integrin alpha-8 [K06584]
  ITGA9 (112407165): integrin alpha-9 [K06585]
  ITGA10 (112391349): integrin alpha-10 isoform X1 [K06586]
  ITGA11 (112401332): integrin alpha-11 [K06587]
  ITGB5 (112407275): integrin beta-5 [K06588]
  ITGB6 (112393605): integrin beta-6 isoform X1 [K06589]
  ITGB7 (112394105): integrin beta-7 [K06590]
  ITGB8 (112395332): integrin beta-8 isoform X1 [K06591]
  NPNT (112405587): nephronectin [K06824]
  COL9A2 (112395527): LOW QUALITY PROTEIN: collagen alpha-2(IX) chain [K08131]
  COL9A3 (112403050): LOW QUALITY PROTEIN: collagen alpha-3(IX) chain [K08131]
  COL9A1 (112405930): collagen alpha-1(IX) chain isoform X1 [K08131]
  SDC4 (112400889): syndecan 4 [K16338]
  THBS1 (112391175): thrombospondin-1 [K16857]
  COL2A1 (112394308): collagen alpha-1(II) chain [K19719]
  DMP1 (112393813): dentin matrix acidic phosphoprotein 1 [K23328]
  FRAS1 (112405631): extracelluar matrix protein FRAS1 [K23379]
  FREM2 (112406567): FRAS1-related extracelluar matrix protein 1/2 [K23380]
  FREM1 (112410084): FRAS1-related extracelluar matrix protein 1/2 [K23380]
  DSPP (112393677): dentin sialophosphoprotein [K23573]
  MEPE (112393823): matrix extracellular phosphoglycoprotein [K26442]

This pathway is ECM-receptor interaction - Neophocaena asiaeorientalis asiaeorientalis (Yangtze finless porpoise).
KEGG pathway nasi04512
Class: Environmental Information Processing > Signaling molecules and interaction
